Organism: Candidozyma haemuli. Proteins placed by automatic annotation (unreviewed entries).

Sub-pathway: sulfite from sulfate
Step 2 of 3: adenylyl-sulfate kinase (EC 2.7.1.25). Genes: CXQ85_002343 (A0A2V1ARQ7)
  adenosine 5'-phosphosulfate + ATP = 3'-phosphoadenylyl sulfate + ADP + H(+) [RHEA:24152]

Pathway: hydrogen sulfide biosynthesis (sulfur metabolism) in Candidozyma haemuli.
